MapMan bin: Chromatin organisation > post-translational histone modification > histone acetylation > NuA4 histone acetyltransferase complex > Piccolo module
Species: Brassica rapa
Database: MapMan bin assignment (PLAZA 5.0)
Identifier: 12.3.1.1.1
Parent bin: Chromatin organisation > post-translational histone modification > histone acetylation > NuA4 histone acetyltransferase complex
Child terms with annotated genes: Chromatin organisation > post-translational histone modification > histone acetylation > NuA4 histone acetyltransferase complex > Piccolo module > component EPL1 (3); Chromatin organisation > post-translational histone modification > histone acetylation > NuA4 histone acetyltransferase complex > Piccolo module > component EAF6 (1); Chromatin organisation > post-translational histone modification > histone acetylation > NuA4 histone acetyltransferase complex > Piccolo module > acetyltransferase component HAM (2); Chromatin organisation > post-translational histone modification > histone acetylation > NuA4 histone acetyltransferase complex > Piccolo module > methylation reader component ING1 (2)

Chromatin organisation > post-translational histone modification > histone acetylation > NuA4 histone acetyltransferase complex > Piccolo module > component EPL1 (3):
BraA02t07251Z, BraA07t31924Z, BraA07t30377Z

Chromatin organisation > post-translational histone modification > histone acetylation > NuA4 histone acetyltransferase complex > Piccolo module > component EAF6 (1):
- BraA04t16456Z

Chromatin organisation > post-translational histone modification > histone acetylation > NuA4 histone acetyltransferase complex > Piccolo module > acetyltransferase component HAM (2):
- BraA09t36523Z
- BraA10t44822Z

Chromatin organisation > post-translational histone modification > histone acetylation > NuA4 histone acetyltransferase complex > Piccolo module > methylation reader component ING1 (2):
- BraA04t16621Z
- BraA07t28605Z
